Glycerol degradation via glycerol kinase pathway in Paenochrobactrum gallinarii

Class: Polyol metabolism. Proteins placed by automatic annotation (unreviewed entries).

Sub-pathway: sn-glycerol 3-phosphate from glycerol
Step 1 of 1: glycerol kinase (EC 2.7.1.30). Genes: glpK (FHS77_001773, A0A841LSZ4)
  glycerol + ATP = sn-glycerol 3-phosphate + ADP + H(+) [RHEA:21644]
